A KEGG organism pathway
Organism: Pseudoduganella armeniaca (Prokaryotes > Bacteria > Betaproteobacteria > Pseudoduganella)
Derived from the reference map by orthology, which does not show that the pathway is active here.

## Reaction sequence 1 (genes listed for only part of it)
Step 1: UDP-N-acetyl-alpha-D-glucosamine => UDP-3-O-(3-hydroxytetradecanoyl)-N-acetylglucosamine. (3R)-3-Hydroxytetradecanoyl-[acyl-carrier protein] + UDP-N-acetyl-alpha-D-glucosamine <=> Acyl-carrier protein + UDP-3-O-(3-hydroxytetradecanoyl)-N-acetylglucosamine (R04567, EC 2.3.1.129). Catalysed by UDP-N-acetylglucosamine acyltransferase: C9I28_17380.
Step 2: UDP-3-O-(3-hydroxytetradecanoyl)-N-acetylglucosamine => UDP-3-O-(3-hydroxytetradecanoyl)-D-glucosamine. UDP-3-O-(3-hydroxytetradecanoyl)-N-acetylglucosamine + H2O <=> UDP-3-O-(3-hydroxytetradecanoyl)-D-glucosamine + Acetate (R04587, EC 3.5.1.108). Catalysed by UDP-3-O-[3-hydroxymyristoyl] N-acetylglucosamine deacetylase: C9I28_07290.
Step 3: UDP-3-O-(3-hydroxytetradecanoyl)-D-glucosamine => UDP-2,3-bis(3-hydroxytetradecanoyl)glucosamine. UDP-3-O-(3-hydroxytetradecanoyl)-D-glucosamine + (3R)-3-Hydroxytetradecanoyl-[acyl-carrier protein] <=> UDP-2,3-bis(3-hydroxytetradecanoyl)glucosamine + Acyl-carrier protein (R04550, EC 2.3.1.191). Catalysed by UDP-3-O-[3-hydroxymyristoyl] glucosamine N-acyltransferase: lpxD (C9I28_17390).
Step 4: UDP-2,3-bis(3-hydroxytetradecanoyl)glucosamine => Lipid X. UDP-2,3-bis(3-hydroxytetradecanoyl)glucosamine + H2O <=> UMP + Lipid X (R04549, EC 3.6.1.54). Catalysed by UDP-2,3-diacylglucosamine hydrolase: C9I28_12405.
Step 5: UDP-2,3-bis(3-hydroxytetradecanoyl)glucosamine + Lipid X => Lipid A disaccharide. UDP-2,3-bis(3-hydroxytetradecanoyl)glucosamine + Lipid X <=> UDP + Lipid A disaccharide (R04606, EC 2.4.1.182). Catalysed by lipid-A-disaccharide synthase: lpxB (C9I28_17375).
Step 6: Lipid A disaccharide => 2,3,2'3'-Tetrakis(3-hydroxytetradecanoyl)-D-glucosaminyl-1,6-beta-D-glucosamine 1,4'-bisphosphate. ATP + Lipid A disaccharide <=> ADP + 2,3,2'3'-Tetrakis(3-hydroxytetradecanoyl)-D-glucosaminyl-1,6-beta-D-glucosamine 1,4'-bisphosphate (R04657, EC 2.7.1.130). Catalysed by tetraacyldisaccharide 4'-kinase: C9I28_09560.
Step 7: 2,3,2'3'-Tetrakis(3-hydroxytetradecanoyl)-D-glucosaminyl-1,6-beta-D-glucosamine 1,4'-bisphosphate => 3-Deoxy-D-manno-octulosonyl-lipid IV(A). 2,3,2'3'-Tetrakis(3-hydroxytetradecanoyl)-D-glucosaminyl-1,6-beta-D-glucosamine 1,4'-bisphosphate + CMP-3-deoxy-D-manno-octulosonate <=> 3-Deoxy-D-manno-octulosonyl-lipid IV(A) + CMP (R04658, EC 2.4.99.12). Catalysed by 3-deoxy-D-manno-octulosonic-acid transferase: C9I28_05835.
Step 8: 3-Deoxy-D-manno-octulosonyl-lipid IV(A) => KDO2-lipid IVA. 3-Deoxy-D-manno-octulosonyl-lipid IV(A) + CMP-3-deoxy-D-manno-octulosonate <=> KDO2-lipid IVA + CMP (R05074, EC 2.4.99.13). Catalysed by 3-deoxy-D-manno-octulosonic-acid transferase: C9I28_05835.
Step 9: KDO2-lipid IVA => Lauroyl-KDO2-lipid IV(A). Dodecanoyl-[acyl-carrier protein] + KDO2-lipid IVA <=> Lauroyl-KDO2-lipid IV(A) + Acyl-carrier protein (R05146, EC 2.3.1.241). Catalysed by Kdo2-lipid IVA lauroyltransferase/acyltransferase: C9I28_27030, C9I28_27035.
Step 10: Lauroyl-KDO2-lipid IV(A) => KDO2-lipid A. Reaction R05075. No gene is listed for this step.

## Further reactions
- 1-Dephospho-KDO2-lipid A => 1-PEtN-KDO2-lipid A. Phosphatidylethanolamine + 1-Dephospho-KDO2-lipid A <=> Diacylglycerol + 1-PEtN-KDO2-lipid A (R12202, EC 2.7.8.43). Catalysed by lipid A ethanolaminephosphotransferase: C9I28_06095.
- Lipid IVB => Deacyl-lipid IVB. Lipid IVB + H2O <=> Deacyl-lipid IVB + (R)-3-Hydroxymyristic acid (R12198, EC 3.1.1.-). Catalysed by lipid A 3-O-deacylase: C9I28_03095.
- 2,3,2'3'-Tetrakis(3-hydroxytetradecanoyl)-D-glucosaminyl-1,6-beta-D-glucosamine 1,4'-bisphosphate => Deacyl-lipid IVA. 2,3,2'3'-Tetrakis(3-hydroxytetradecanoyl)-D-glucosaminyl-1,6-beta-D-glucosamine 1,4'-bisphosphate + H2O <=> Deacyl-lipid IVA + (R)-3-Hydroxymyristic acid (R12199, EC 3.1.1.-). Catalysed by lipid A 3-O-deacylase: C9I28_03095.
- KDO2-lipid A => KDO2-lipid A 1-(2-aminoethyl diphosphate). Phosphatidylethanolamine + KDO2-lipid A <=> Diacylglycerol + KDO2-lipid A 1-(2-aminoethyl diphosphate) (R11555, EC 2.7.8.43). Catalysed by lipid A ethanolaminephosphotransferase: C9I28_06095.
- KDO2-lipid A 1-(2-aminoethyl diphosphate) => KDO2-lipid A 1,4'-bis(2-aminoethyl diphosphate). Phosphatidylethanolamine + KDO2-lipid A 1-(2-aminoethyl diphosphate) <=> Diacylglycerol + KDO2-lipid A 1,4'-bis(2-aminoethyl diphosphate) (R11557, EC 2.7.8.43). Catalysed by lipid A ethanolaminephosphotransferase: C9I28_06095.
- KDO2-lipid A => (S)-2-Hydroxymyristate-modified lipid A. KDO2-lipid A + 2-Oxoglutarate + Oxygen <=> (S)-2-Hydroxymyristate-modified lipid A + Succinate + CO2 (R12210, EC 1.14.11.-). Catalysed by beta-hydroxylase: lpxO (C9I28_24340).
- D-Arabinose 5-phosphate => 3-Deoxy-D-manno-octulosonate 8-phosphate. 3-Deoxy-D-manno-octulosonate 8-phosphate + Orthophosphate <=> Phosphoenolpyruvate + D-Arabinose 5-phosphate + H2O (R03254, EC 2.5.1.55). Catalysed by 2-dehydro-3-deoxyphosphooctonate aldolase (KDO 8-P synthase): C9I28_22230.
- 3-Deoxy-D-manno-octulosonate 8-phosphate => 3-Deoxy-D-manno-octulosonate. 3-Deoxy-D-manno-octulosonate 8-phosphate + H2O <=> 3-Deoxy-D-manno-octulosonate + Orthophosphate (R03350, EC 3.1.3.45). Catalysed by 3-deoxy-D-manno-octulosonate 8-phosphate phosphatase (KDO 8-P phosphatase): C9I28_25980.
- 3-Deoxy-D-manno-octulosonate => CMP-3-deoxy-D-manno-octulosonate. CTP + 3-Deoxy-D-manno-octulosonate <=> Diphosphate + CMP-3-deoxy-D-manno-octulosonate (R03351, EC 2.7.7.38). Catalysed by 3-deoxy-manno-octulosonate cytidylyltransferase (CMP-KDO synthetase): C9I28_09570.
- Sedoheptulose 7-phosphate <=> D-glycero-beta-D-manno-Heptose 7-phosphate (R05645, EC 5.3.1.28). Catalysed by D-sedoheptulose 7-phosphate isomerase: C9I28_01290.
- D-glycero-beta-D-manno-Heptose 7-phosphate => D-glycero-beta-D-manno-Heptose 1,7-bisphosphate. ATP + D-glycero-beta-D-manno-Heptose 7-phosphate <=> ADP + D-glycero-beta-D-manno-Heptose 1,7-bisphosphate (R05646, EC 2.7.1.167). Catalysed by D-glycero-beta-D-manno-heptose-7-phosphate kinase: rfaE1 (C9I28_09330).
- D-glycero-beta-D-manno-Heptose 1,7-bisphosphate => D-glycero-beta-D-manno-Heptose 1-phosphate. D-glycero-beta-D-manno-Heptose 1,7-bisphosphate + H2O <=> D-glycero-beta-D-manno-Heptose 1-phosphate + Orthophosphate (R05647, EC 3.1.3.82). Catalysed by D-glycero-D-manno-heptose 1,7-bisphosphate phosphatase: C9I28_05855.
- D-glycero-beta-D-manno-Heptose 1-phosphate => ADP-D-glycero-beta-D-manno-heptose. ATP + D-glycero-beta-D-manno-Heptose 1-phosphate <=> Diphosphate + ADP-D-glycero-beta-D-manno-heptose (R05644, EC 2.7.7.70). Catalysed by D-glycero-beta-D-manno-heptose 1-phosphate adenylyltransferase: C9I28_06885.
- Sedoheptulose 7-phosphate <=> D-glycero-alpha-D-manno-Heptose 7-phosphate (R09769, EC 5.3.1.28). Catalysed by D-sedoheptulose 7-phosphate isomerase: C9I28_01290.
- D-glycero-alpha-D-manno-Heptose 1,7-bisphosphate => D-glycero-alpha-D-manno-Heptose 1-phosphate. D-glycero-alpha-D-manno-Heptose 1,7-bisphosphate + H2O <=> D-glycero-alpha-D-manno-Heptose 1-phosphate + Orthophosphate (R09771, EC 3.1.3.83). Catalysed by D-glycero-D-manno-heptose 1,7-bisphosphate phosphatase: C9I28_05855.
- Octadecanoyl-[acyl-carrier protein] + H. pylori KDO2-lipid IVA <=> Stearoyl-KDO2-lipid IVA + Acyl-carrier protein (R12193, EC 2.3.1.-). Catalysed by Kdo2-lipid IVA lauroyltransferase/acyltransferase: C9I28_27030, C9I28_27035.
- D-Arabinose 5-phosphate <=> D-Ribulose 5-phosphate (R01530, EC 5.3.1.13). Catalysed by arabinose-5-phosphate isomerase: C9I28_25985.
- 3-Deoxy-D-manno-octulosonyl-lipid IV(A) + CMP-3-deoxy-D-manno-octulosonate <=> Di[3-deoxy-D-manno-octulosonyl]-lipid IV(A) + CMP (R06285, EC 2.4.99.13). Catalysed by 3-deoxy-D-manno-octulosonic-acid transferase: C9I28_05835.

## Other genes on the map
- waaC (C9I28_05830): lipopolysaccharide heptosyltransferase I [K02841; EC 2.4.99.23]

Name of this pathway: Lipopolysaccharide biosynthesis - Pseudoduganella armeniaca
KEGG pathway masz00540
Class: Metabolism > Glycan biosynthesis and metabolism
